Organism: Rattus norvegicus (translated from human by orthology)
Evidence: text mining, prediction, high-throughput screens or automatic expansion of pathway diagrams; not curated as such by hand

Text-mined or predicted regulation:
[this gene product] ([this gene product]) induces transcription of [this gene product] [ExTRI, ReMap, DoRothEA confidence D; PMID 16785505, 18456661]
A0A0G2JSI8 regulates transcription of [this gene product] [HTRIdb, ReMap, DoRothEA confidence D; PMID 20610535]
Runx1 induces transcription of [this gene product] [ExTRI, PAZAR, ReMap, DoRothEA confidence B; PMID 18456661]
Znf652 (Zinc finger protein 652) induces transcription of [this gene product] [ExTRI; PMID 18456661]
Transcription factors without a cited paper, each regulates transcription of [this gene product]: A0A0G2K7Q3, A0A8I5ZMT2, A0A8I5ZY95, A0A8I6ADX8, A6HC66, A6HID6, A6HIJ2, A6I0N3, A6IHU9, A6ILF7, A6JDG0, A6K0R2, A6K7B1, Arid3a, Ascl1, Atf3, B0BMU5, Batf, Bcl11a, Cebpd, Erg, Fli1, Fosl1, Fosl2, Foxm1, Foxo1, Gtf2b, Hmbox1, Hnf1b, Irf9, Lhx2, Mafb, Maff, Mafg, Meis2, Myod1, Nfic, Nme2, Nr2f2, Nr4a1, Onecut1, Pdx1, Pknox1, Pou2f1, Pou4f2, Prox1, Rara, Runx2, Runx3, Tcf7, Tead4, Terf1, Twist1 [ReMap, DoRothEA confidence D]; A0A8I5ZMQ8 [ARACNe-GTEx, ENCODE-distal, PAZAR, DoRothEA confidence D]; A6IBW0, A6KID6, E2f6, Ep300, Max, Nfe2, Rad21, Taf7 [ENCODE-distal]; A6JL60, Arnt, Atf2, Atf7, Kmt2a, Nr3c1 [ARACNe-GTEx, ReMap, DoRothEA confidence C]; Cebpb, Gata1, Jun, Jund [ENCODE-distal, ReMap, DoRothEA confidence D]; E2f4, Egr1, Esr1, Hnf4a, Mitf, Prdm14, Tfap2c, Zfp263 [PAZAR, DoRothEA confidence D]; Ets1 [ARACNe-GTEx, PAZAR, DoRothEA confidence D]; Fos, Foxa1, Foxp1, Gata3, Spi1, Tp53 [PAZAR, ReMap, DoRothEA confidence B]; Gata2, Tal1 [ENCODE-distal, PAZAR, ReMap, DoRothEA confidence B]

Target: Tcf12
Identifier: P51514
Protein name: Transcription factor 12